Acarbose and validamycin biosynthesis - Dolichospermum flos-aquae
KEGG pathway dfs00525
Organism: Dolichospermum flos-aquae (Prokaryotes > Bacteria > Cyanobacteriota > Dolichospermum)
Genes are placed on KEGG's reference pathway by orthology. The organism may not use every step.
Class: Metabolism > Biosynthesis of other secondary metabolites

Reactions
  D-Glucose 1-phosphate => dTDP-glucose. dTTP + D-Glucose 1-phosphate <=> Diphosphate + dTDP-glucose (R02328, EC 2.7.7.24). Catalysed by glucose-1-phosphate thymidylyltransferase: HGD76_07960.
  dTDP-glucose => dTDP-4-oxo-6-deoxy-D-glucose. dTDP-glucose <=> dTDP-4-oxo-6-deoxy-D-glucose + H2O (R06513, EC 4.2.1.46). Catalysed by dTDP-glucose 4,6-dehydratase: rfbB (HGD76_23815).
